One subsystem of EMBL GEMs Thermus igniterrae ATCC 700962, a genome-scale metabolic model of Thermus igniterrae ATCC 700962: 3 reactions and 2 genes.
The model file names no subsystems; reactions are grouped by the subsystem or pathway that their identifiers have in BiGG, VMH, KEGG or MetaCyc, so a group may be only a fragment of its pathway.

- D-Fructose 1-phosphate <-> Dihydroxyacetone phosphate + D-Glyceraldehyde in the cytosol. D Fructose 1 phosphate D glyceraldehyde 3 phosphate lyase (EC 4.1.2.13), encoded by WP_018110687.1 or WP_018111716.1.
- GTP + H+ + D-Mannose 1-phosphate -> GDP-D-mannose + Diphosphate in the cytosol. Mannose 1 phosphate guanylyltransferase (EC 2.7.7.13), no gene assigned.
- NAD+ + D-Sorbitol -> D-Fructose + H+ + NADH in the cytosol. D sorbitol dehydrogenase  D fructose producing (EC 1.1.1.15), no gene assigned.

Subsystem: Fructose and mannose metabolism